Molybdopterin biosynthesis in Corvus brachyrhynchos

Class: Cofactor biosynthesis. Proteins placed by automatic annotation (unreviewed entries).

Member: molybdopterin molybdotransferase (EC 2.10.1.1); molybdopterin adenylyltransferase (EC 2.7.7.75). Genes: N302_01691 (A0A091FQY0)
  adenylyl-molybdopterin + molybdate = Mo-molybdopterin + AMP + H(+) [RHEA:35047]
  molybdopterin + ATP + H(+) = adenylyl-molybdopterin + diphosphate [RHEA:31331]
Member: cyclic pyranopterin monophosphate synthase (EC 4.6.1.17); GTP 3',8-cyclase (EC 4.1.99.22). Genes: N302_04567 (A0A091F3F9)
  (8S)-3',8-cyclo-7,8-dihydroguanosine 5'-triphosphate = cyclic pyranopterin phosphate + diphosphate [RHEA:49580]
  GTP + AH2 + S-adenosyl-L-methionine = (8S)-3',8-cyclo-7,8-dihydroguanosine 5'-triphosphate + 5'-deoxyadenosine + L-methionine + A + H(+) [RHEA:49576]
Other members. Genes: N302_04568 (A0A091F4N6)
